UMP biosynthesis via salvage pathway in Caballeronia mineralivorans PML1(12)

Class: Pyrimidine metabolism. Proteins placed by automatic annotation (unreviewed entries).

Sub-pathway: UMP from uracil
Step 1 of 1: uracil phosphoribosyltransferase (EC 2.4.2.9). Genes: upp (EOS_32620, A0A0J1CMX4)
  UMP + diphosphate = 5-phospho-alpha-D-ribose 1-diphosphate + uracil [RHEA:13017]
